Inositol phosphate metabolism in Fulvimarina pelagi HTCC2506
Subsystem of AGORA2 Fulvimarina pelagi HTCC2506, a genome-scale metabolic model of Fulvimarina pelagi HTCC2506, version 2.01. It holds 3 reactions and 1 gene.

reaction | equation | compartment | EC | gene rule | PMID
Myo-Inositol 1-Phosphatase | H2O + 1D-myo-inositol 1-phosphate(2-) -> myo-inositol + phosphate | cytosol | 3.1.3.25 | FP2506_RS11540 | -
Myo-Inositol 3-Phosphatase | H2O + 1D-myo-inositol 3-phosphate(2-) -> myo-inositol + phosphate | cytosol | 3.1.3.25 | FP2506_RS11540 | -
Myo-Inositol 4-Phosphatase | H2O + 1D-myo-inositol 4-phosphate(2-) -> myo-inositol + phosphate | cytosol | 3.1.3.25 | FP2506_RS11540 | -